# Protein export - Halomonas qaidamensis
KEGG pathway hqd03060
Organism: Halomonas qaidamensis (Prokaryotes > Bacteria > other Gammaproteobacteria > Halomonas)
The steps and any description are KEGG's general ones. This genome's genes are matched to them by orthology.
Class: Genetic Information Processing > Folding, sorting and degradation

Genes
  secY (K1Y77_01010): preprotein translocase subunit SecY [K03076]
  secE (K1Y77_00845): preprotein translocase subunit SecE [K03073]
  secG (K1Y77_01465): preprotein translocase subunit SecG [K03075]
  secD (K1Y77_03220): protein translocase subunit SecD [K03072]
  secF (K1Y77_03215): protein translocase subunit SecF [K03074]
  yajC (K1Y77_03225): preprotein translocase subunit YajC [K03210]
  yidC (K1Y77_17005): membrane protein insertase YidC [K03217]
  secA (K1Y77_09995): preprotein translocase subunit SecA [K03070; EC 7.4.2.8]
  secB (K1Y77_00155): protein-export chaperone SecB [K03071]
  ffh (K1Y77_02090): signal recognition particle protein [K03106; EC 3.6.5.4]
  ffs (K1Y77_09290): signal recognition particle sRNA small type [K01983]
  ftsY (K1Y77_02250): signal recognition particle-docking protein FtsY [K03110]
  tatA (K1Y77_02805): Sec-independent protein translocase subunit TatA [K03116]
  tatB (K1Y77_02800): Sec-independent protein translocase protein TatB [K03117]
  tatC (K1Y77_02795): twin-arginine translocase subunit TatC [K03118]
  lepB (K1Y77_09695): signal peptidase I [K03100; EC 3.4.21.89]
  lspA (K1Y77_15560): signal peptidase II [K03101; EC 3.4.23.36]
